Isopentenyl diphosphate biosynthesis via DXP pathway in Methylophilales bacterium HTCC2181

Class: Isoprenoid biosynthesis. Proteins placed by automatic annotation (unreviewed entries).

Sub-pathway: isopentenyl diphosphate from 1-deoxy-D-xylulose 5-phosphate
Step 1 of 6: 1-deoxy-D-xylulose-5-phosphate reductoisomerase (EC 1.1.1.267). Genes: dxr (MB2181_04525, A0P702)
  2-C-methyl-D-erythritol 4-phosphate + NADP(+) = 1-deoxy-D-xylulose 5-phosphate + NADPH + H(+) [RHEA:13717]
Step 2 of 6: 2-C-methyl-D-erythritol 4-phosphate cytidylyltransferase (EC 2.7.7.60). Genes: ispD (MB2181_03525, A0P6F2)
  2-C-methyl-D-erythritol 4-phosphate + CTP + H(+) = 4-CDP-2-C-methyl-D-erythritol + diphosphate [RHEA:13429]
Step 3 of 6: 4-(cytidine 5'-diphospho)-2-C-methyl-D-erythritol kinase (EC 2.7.1.148). Genes: ispE (MB2181_02615, A0P5X0)
  4-CDP-2-C-methyl-D-erythritol + ATP = 4-CDP-2-C-methyl-D-erythritol 2-phosphate + ADP + H(+) [RHEA:18437]
Step 4 of 6: 2-C-methyl-D-erythritol 2,4-cyclodiphosphate synthase (EC 4.6.1.12). Genes: ispF (MB2181_03530, A0P6F3)
  4-CDP-2-C-methyl-D-erythritol 2-phosphate = 2-C-methyl-D-erythritol 2,4-cyclic diphosphate + CMP [RHEA:23864]
Step 5 of 6: (E)-4-hydroxy-3-methylbut-2-enyl-diphosphate synthase (flavodoxin) (EC 1.17.7.3). Genes: ispG (MB2181_04910, A0P779)
  (2E)-4-hydroxy-3-methylbut-2-enyl diphosphate + oxidized [flavodoxin] + H2O + 2 H(+) = 2-C-methyl-D-erythritol 2,4-cyclic diphosphate + reduced [flavodoxin] [RHEA:43604]
Step 6 of 6: 4-hydroxy-3-methylbut-2-enyl diphosphate reductase (EC 1.17.7.4). Genes: ispH (MB2181_01390, A0P575)
  isopentenyl diphosphate + 2 oxidized [2Fe-2S]-[ferredoxin] + H2O = (2E)-4-hydroxy-3-methylbut-2-enyl diphosphate + 2 reduced [2Fe-2S]-[ferredoxin] + 2 H(+) [RHEA:24488]
  dimethylallyl diphosphate + 2 oxidized [2Fe-2S]-[ferredoxin] + H2O = (2E)-4-hydroxy-3-methylbut-2-enyl diphosphate + 2 reduced [2Fe-2S]-[ferredoxin] + 2 H(+) [RHEA:24825]
